Methanogenesis from methylamine in Methanohalophilus mahii DSM 5219

Class: One-carbon metabolism. Proteins placed by automatic annotation (unreviewed entries).

Member: [methylamine--corrinoid protein] Co-methyltransferase (EC 2.1.1.248). Genes: Mmah_1399 (D5E6V9)
  Co(I)-[methylamine-specific corrinoid protein] + methylamine + H(+) = methyl-Co(III)-[methylamine-specific corrinoid protein] + NH4(+) [RHEA:26059]
